# Solute transport > channels > CorA family > metal cation transporter (CorA)

Organism: Sequoiadendron giganteum
Source: MapMan bin assignment (PLAZA 5.0)

Genes assigned to this bin (3):
- SEGI_06697
- SEGI_07926
- SEGI_30082

Identifier: 24.3.3.2
Parent bin: Solute transport > channels > CorA family
